LPS lipid A biosynthesis in Antrihabitans stalactiti

Class: Bacterial outer membrane biogenesis. Proteins placed by automatic annotation (unreviewed entries).

Member: UDP-N-acetylglucosamine diphosphorylase (EC 2.7.7.23); glucosamine-1-phosphate N-acetyltransferase (EC 2.3.1.157). Genes: glmU (FGL95_16545, A0A848KEC2)
  N-acetyl-alpha-D-glucosamine 1-phosphate + UTP + H(+) = UDP-N-acetyl-alpha-D-glucosamine + diphosphate [RHEA:13509]
  alpha-D-glucosamine 1-phosphate + acetyl-CoA = N-acetyl-alpha-D-glucosamine 1-phosphate + CoA + H(+) [RHEA:13725]
